Type IVB secretion/DNA transfer system in Nocardioides JS614

Genome GCF_000015265.1 (Actinomycetota); 1 of 7 orthologous groups present.

- DotG, Type IVB secretion/DNA transfer system protein DotG/IcmE, contains pentapeptide repeats (COG1357): NOCA_RS15040 (WP_011756118.1, 250 aa), NOCA_RS18425 (WP_011756783.1, 193 aa), NOCA_RS23535 (WP_011757784.1, 264 aa)
Not found in this genome: DotC (COG6034), DotD (COG6035), DotE (COG6036), DotF (COG6037), DotH (COG6038), DotN (COG6039)
